Glycine cleavage in Nitrobacter hamburgensis X14

Genome GCF_000013885.1 (Alphaproteobacteria); 5 of 5 orthologous groups present.

- GcvP1, Glycine cleavage system protein P (pyridoxal-binding), N-terminal domain (COG0403; EC 1.4.4.2): NHAM_RS08270 (WP_011510122.1, 958 aa)
- GcvP2, Glycine cleavage system protein P (pyridoxal-binding), C-terminal domain (COG1003; EC 1.4.4.2): NHAM_RS08270 (WP_011510122.1, 958 aa)
- GcvT, Glycine cleavage system protein T (aminomethyltransferase) (COG0404; EC 2.1.2.10): NHAM_RS08280 (WP_041358881.1, 388 aa)
- GcvH, Glycine cleavage system protein H (lipoate-binding) (COG0509): NHAM_RS08275 (WP_011510123.1, 121 aa)
- Lpd, Dihydrolipoyl dehydrogenase (COG1249; EC 1.8.1.4): NHAM_RS02795 (WP_041357632.1, 467 aa), NHAM_RS07570 (WP_011509994.1, 461 aa), NHAM_RS08955 (WP_011510249.1, 477 aa)
